Threonine biosynthesis in Trichormus variabilis ATCC 29413

Genome GCF_000204075.1 (Cyanobacteriota); 3 of 3 orthologous groups present.

- ThrB, Homoserine kinase (COG0083; EC 2.7.1.39): AVA_RS14135 (WP_011319547.1, 302 aa)
- SrkA, Homoserine kinase (COG2334; EC 2.7.1.39): AVA_RS05790 (WP_011317989.1, 372 aa)
- ThrC, Threonine synthase (COG0498; EC 4.2.3.1): AVA_RS15760 (WP_011319854.1, 363 aa), AVA_RS25115 (WP_041457108.1, 434 aa)
